EMBL GEMs Mycobacterium elephantis Lipa: Aromatic Compound degradation
Organism: Mycobacterium elephantis Lipa
11 reactions and 7 genes.
The model file names no subsystems; reactions are grouped by the subsystem or pathway that their identifiers have in BiGG, VMH, KEGG or MetaCyc, so a group may be only a fragment of its pathway.

1. 4-hydroxybenzoate--coenzyme A ligase, EC 6.2.1.27
   4-Hydroxybenzoate + ATP + CoA => AMP + Diphosphate + 4 hydroxybenoyl CoA  (cytosol)
   Genes: WP_046751472.1

2. Succinyl:4-hydroxybenzoate CoA transferase
   4-Hydroxybenzoate + Succinyl-CoA <=> Succinate + 4 hydroxybenoyl CoA  (cytosol)

3. Benzylsuccinate CoA-transferase, EC 2.8.3.15
   Succinyl-CoA + Benzylsuccinate <=> Succinate + Benzylsuccinyl-CoA  (cytosol)

4. Benzyl alcohol dehydrogenase, EC 1.1.1.90
   NAD+ + Benzyl alcohol <=> H+ + NADH + Benzaldehyde  (cytosol)
   Genes: WP_046750400.1 or WP_046753158.1

5. Benzaldehyde dehydrogenase, EC 1.2.1.29
   H2O + NAD+ + Benzaldehyde => 2 H+ + NADH + Benzoate  (cytosol)

6. Benzoate CoA ligase, EC 6.2.1.25
   ATP + CoA + 4 H+ + Benzoate => AMP + Diphosphate + Benzoyl-CoA  (cytosol)
   Genes: WP_046751472.1

7. Benzoylsuccinyl-CoA thiolase
   CoA + 4 H+ + O-Succinylbenzoyl-CoA <=> Succinyl-CoA + Benzoyl-CoA  (cytosol)
   Genes: WP_046753573.1 and WP_046754258.1

8. Benzylsuccinyl-CoA dehydrogenase
   FADH2 + E-Phenylitaconyl-CoA => FAD + Benzylsuccinyl-CoA  (cytosol)
   Genes: WP_046750154.1

9. Benzylsuccinate synthase, EC 4.1.99.11
   Fumarate + Toluene <=> Benzylsuccinate  (cytosol)

10. Phenylitaconyl-CoA hydratase, EC 4.2.1.-
   H2O + E-Phenylitaconyl-CoA <=> (Hydroxymethylphenyl)succinyl-CoA  (cytosol)
   Genes: WP_046753328.1

11. 2-[hydroxy(phenyl)methyl]-succinyl-CoA dehydrogenase
   NAD+ + (Hydroxymethylphenyl)succinyl-CoA <=> H+ + NADH + O-Succinylbenzoyl-CoA  (cytosol)